A KEGG organism pathway
Organism: Pseudomonas mucidolens (Prokaryotes > Bacteria > other Gammaproteobacteria > Pseudomonas)
Genes are placed on KEGG's reference pathway by orthology. The organism may not use every step.

[Reaction sequence 1]
1) Pyruvate + Thiamin diphosphate => 2-(alpha-Hydroxyethyl)thiamine diphosphate. Pyruvate + Thiamin diphosphate <=> 2-(alpha-Hydroxyethyl)thiamine diphosphate + CO2 (R00014, EC 1.2.4.1). Catalysed by pyruvate dehydrogenase E1 component: aceE (NCTC8068_00467).
2) 2-(alpha-Hydroxyethyl)thiamine diphosphate + Enzyme N6-(lipoyl)lysine <=> [Dihydrolipoyllysine-residue acetyltransferase] S-acetyldihydrolipoyllysine + Thiamin diphosphate (R03270, EC 1.2.4.1). Catalysed by pyruvate dehydrogenase E1 component: aceE.
3) [Dihydrolipoyllysine-residue acetyltransferase] S-acetyldihydrolipoyllysine <=> Acetyl-CoA + Enzyme N6-(dihydrolipoyl)lysine. Acetyl-CoA + Enzyme N6-(dihydrolipoyl)lysine <=> CoA + [Dihydrolipoyllysine-residue acetyltransferase] S-acetyldihydrolipoyllysine (R02569, EC 2.3.1.12). Catalysed by pyruvate dehydrogenase E2 component (dihydrolipoyllysine-residue acetyltransferase): aceF (NCTC8068_00466).
  Alternative to steps 1-3: Pyruvate => Acetyl-CoA. Pyruvate + CoA + NAD+ <=> Acetyl-CoA + CO2 + NADH + H+ (R00209, EC 1.2.1.104). Catalysed by pyruvate dehydrogenase E1 component: aceE; dihydrolipoyl dehydrogenase: bkdC (NCTC8068_03204), lpdG (NCTC8068_03719); pyruvate dehydrogenase E2 component (dihydrolipoyllysine-residue acetyltransferase): aceF.
4) Enzyme N6-(dihydrolipoyl)lysine <=> Enzyme N6-(lipoyl)lysine. Enzyme N6-(dihydrolipoyl)lysine + NAD+ <=> Enzyme N6-(lipoyl)lysine + NADH + H+ (R07618, EC 1.8.1.4). Catalysed by dihydrolipoyl dehydrogenase: bkdC, lpdG.

[Reaction sequence 2 (genes listed for only part of it)]
1) Phosphoenolpyruvate => Oxaloacetate. Orthophosphate + Oxaloacetate <=> H2O + Phosphoenolpyruvate + CO2 (R00345, EC 4.1.1.31). Catalysed by phosphoenolpyruvate carboxylase: ppc (NCTC8068_01152).
2) Oxaloacetate <=> (S)-Malate. Reaction R00343. No gene is listed for this step.
3) (S)-Malate <=> Pyruvate + CO2. (S)-Malate + NADP+ <=> Pyruvate + CO2 + NADPH + H+ (R00216, EC 1.1.1.40). Catalysed by malate dehydrogenase (oxaloacetate-decarboxylating)(NADP+): maeB (NCTC8068_00413).
4) Pyruvate <=> Phosphoenolpyruvate. Reaction R00206. No gene is listed for this step.

[Further reactions]
  Acetyl-CoA <=> Acetyl phosphate. Acetyl-CoA + Orthophosphate <=> CoA + Acetyl phosphate (R00230, EC 2.3.1.8). Catalysed by phosphate acetyltransferase: pta (NCTC8068_00943).
  Pyruvate <=> Phosphoenolpyruvate. ATP + Pyruvate + H2O <=> AMP + Phosphoenolpyruvate + Orthophosphate (R00199, EC 2.7.9.2). Catalysed by pyruvate, water dikinase: ppsA (NCTC8068_01576).
  Phosphoenolpyruvate => Pyruvate. ATP + Pyruvate <=> ADP + Phosphoenolpyruvate (R00200, EC 2.7.1.40). Catalysed by pyruvate kinase: pyk (NCTC8068_03744), pykA (NCTC8068_04121).
  Acetate <=> Acetyl adenylate. ATP + Acetate <=> Diphosphate + Acetyl adenylate (R00316, EC 6.2.1.1). Catalysed by acetyl-CoA synthetase: acsA_2 (NCTC8068_00782), acs (NCTC8068_02304), acsA_1 (NCTC8068_03965).
  Acetyl adenylate <=> Acetyl-CoA. Acetyl adenylate + CoA <=> AMP + Acetyl-CoA (R00236, EC 6.2.1.1). Catalysed by acetyl-CoA synthetase: acsA_2, acs, acsA_1.
  Acetyl-CoA => Acetoacetyl-CoA. 2 Acetyl-CoA <=> CoA + Acetoacetyl-CoA (R00238, EC 2.3.1.9). Catalysed by acetyl-CoA C-acetyltransferase: fadI (NCTC8068_00640), fadA_1 (NCTC8068_01503), thlA_1 (NCTC8068_02306), fadI2 (NCTC8068_02795), thlA_2 (NCTC8068_03229).
  Acetyl-CoA => (S)-Malate. (S)-Malate + CoA <=> Acetyl-CoA + H2O + Glyoxylate (R00472, EC 2.3.3.9). Catalysed by malate synthase: glcB (NCTC8068_04923).
  Pyruvate => Oxaloacetate. ATP + Pyruvate + HCO3- <=> ADP + Orthophosphate + Oxaloacetate (R00344, EC 6.4.1.1). Catalysed by pyruvate carboxylase subunit A: cfiB (NCTC8068_05377); pyruvate carboxylase subunit B: cfiA (NCTC8068_05376).
  Pyruvate => Acetate. Pyruvate + Ubiquinone + H2O <=> Acetate + Ubiquinol + CO2 (R03145, EC 1.2.5.1). Catalysed by pyruvate dehydrogenase (quinone): poxB (NCTC8068_02687).
  Acetate <=> Acetyl-CoA. Succinyl-CoA + Acetate <=> Acetyl-CoA + Succinate (R10343, EC 2.8.3.18). Catalysed by succinyl-CoA:acetate CoA-transferase: scpC (NCTC8068_00107).
  Acetyl-CoA => Malonyl-CoA. ATP + Acetyl-CoA + HCO3- <=> ADP + Orthophosphate + Malonyl-CoA (R00742, EC 6.4.1.2). Catalysed by acetyl-CoA carboxylase, biotin carboxylase subunit: accC_2 (NCTC8068_00619); acetyl-CoA carboxylase carboxyl transferase subunit alpha: accA (NCTC8068_01199); acetyl-CoA carboxylase carboxyl transferase subunit beta: accD (NCTC8068_03450); acetyl-CoA carboxylase biotin carboxyl carrier protein: accB (NCTC8068_00620).
  Acetyl-CoA => alpha-Isopropylmalate. alpha-Isopropylmalate + CoA <=> Acetyl-CoA + 3-Methyl-2-oxobutanoic acid + H2O (R01213, EC 2.3.3.13). Catalysed by 2-isopropylmalate synthase: leuA_2 (NCTC8068_01071).
  (R)-Lactate => Pyruvate. (R)-Lactate + Acceptor <=> Pyruvate + Reduced acceptor (R00297, EC 1.1.99.6). Catalysed by D-lactate dehydrogenase: NCTC8068_00745.
  (R)-Lactate <=> Pyruvate. (R)-Lactate + NAD+ <=> Pyruvate + NADH + H+ (R00704, EC 1.1.1.28). Catalysed by D-lactate dehydrogenase: ldhA (NCTC8068_01435).
  Oxaloacetate <=> Phosphoenolpyruvate. ATP + Oxaloacetate <=> ADP + Phosphoenolpyruvate + CO2 (R00341, EC 4.1.1.49). Catalysed by phosphoenolpyruvate carboxykinase (ATP): pckA (NCTC8068_00268).
  Phosphoenolpyruvate => Pyruvate. Nucleoside triphosphate + Pyruvate <=> NDP + Phosphoenolpyruvate (R02320, EC 2.7.1.40). Catalysed by pyruvate kinase: pyk, pykA.
  (S)-Malate <=> Fumarate. (S)-Malate <=> Fumarate + H2O (R01082, EC 4.2.1.2). Catalysed by fumarate hydratase, class I: fumA (NCTC8068_04124); fumarate hydratase, class II: fumC-1 (NCTC8068_01746), fumC_2 (NCTC8068_04430).
  (S)-Malate <=> Oxaloacetate. (S)-Malate + FAD <=> Oxaloacetate + FADH2 (R01257, EC 1.1.5.4). Catalysed by malate dehydrogenase (quinone): mqo_2 (NCTC8068_03524), mqo (NCTC8068_04401).
  (S)-Lactate => Pyruvate. (S)-Lactate + 2 Ferricytochrome c <=> Pyruvate + 2 Ferrocytochrome c + 2 H+ (R00196, EC 1.1.2.3). Catalysed by L-lactate dehydrogenase (cytochrome): lldD (NCTC8068_04071).
  Ethanol <=> Acetaldehyde. Ethanol + NADP+ <=> Acetaldehyde + NADPH + H+ (R00746, EC 1.1.1.2). Catalysed by alcohol dehydrogenase (NADP+): adhC2 (NCTC8068_01486).
  Acetaldehyde <=> Acetate. Acetaldehyde + NAD+ + H2O <=> Acetate + NADH + H+ (R00710, EC 1.2.1.3). Catalysed by aldehyde dehydrogenase (NAD+): NCTC8068_02118.
  Acetaldehyde <=> Acetate. Acetaldehyde + NADP+ + H2O <=> Acetate + NADPH + H+ (R00711, EC 1.2.1.-). Catalysed by aldehyde dehydrogenase: aldB_1 (NCTC8068_03184), aldB_2 (NCTC8068_04661).
  Ethanol <=> Acetaldehyde. Ethanol + NAD+ <=> Acetaldehyde + NADH + H+ (R00754, EC 1.1.1.1). Catalysed by S-(hydroxymethyl)glutathione dehydrogenase / alcohol dehydrogenase: frmA (NCTC8068_01207); alcohol dehydrogenase, propanol-preferring: NCTC8068_02115; alcohol dehydrogenase: adhB (NCTC8068_01301).
  (R)-S-Lactoylglutathione => (R)-Lactate. (R)-S-Lactoylglutathione + H2O <=> Glutathione + (R)-Lactate (R01736, EC 3.1.2.6). Catalysed by hydroxyacylglutathione hydrolase: gloB (NCTC8068_02696), NCTC8068_04374.
  Methylglyoxal => Pyruvate. Methylglyoxal + NAD+ + H2O <=> Pyruvate + NADH + H+ (R00203, EC 1.2.1.22). Catalysed by lactaldehyde dehydrogenase / glycolaldehyde dehydrogenase: aldA_2 (NCTC8068_02520).
  (S)-Lactaldehyde => (S)-Lactate. (S)-Lactaldehyde + NAD+ + H2O <=> (S)-Lactate + NADH + H+ (R01446, EC 1.2.1.22). Catalysed by lactaldehyde dehydrogenase / glycolaldehyde dehydrogenase: aldA_2.
  (R)-S-Lactoylglutathione <=> Methylglyoxal. (R)-S-Lactoylglutathione <=> Glutathione + Methylglyoxal (R02530, EC 4.4.1.5). Catalysed by lactoylglutathione lyase: gloA (NCTC8068_02281).
  Ethanol <=> Acetaldehyde. Ethanol + 2 Ferricytochrome c <=> 2 Ferrocytochrome c + Acetaldehyde + 2 H+ (R05198, EC 1.1.2.8). Catalysed by alcohol dehydrogenase (cytochrome c): exaA1 (NCTC8068_03188).

[Other genes on the map]
  tkrA_2 (NCTC8068_04342): 2-ketogluconate reductase [K00090; EC 1.1.1.79, 1.1.1.81, 1.1.1.215]

[Compounds on the reference map, across all species]
Pyruvate; Acetyl-CoA; Acetate; Oxaloacetate; Succinate; Formate; Thiamin diphosphate; Phosphoenolpyruvate; Malonyl-CoA; Acetaldehyde; Fumarate; (S)-Malate; (S)-Lactate; Acetyl phosphate; (R)-Lactate; Acetoacetyl-CoA; (S)-Lactaldehyde; Ethanol; Methylglyoxal; (R)-Lactaldehyde; (R)-2-Hydroxybutane-1,2,4-tricarboxylate; (R)-2-Ethylmalate; alpha-Isopropylmalate; Acetylenedicarboxylate; (R)-S-Lactoylglutathione; 2-Hydroxyethylenedicarboxylate; 2-(alpha-Hydroxyethyl)thiamine diphosphate; Acetyl adenylate; 2-Propylmalate; Enzyme N6-(lipoyl)lysine; Enzyme N6-(dihydrolipoyl)lysine; [Dihydrolipoyllysine-residue acetyltransferase] S-acetyldihydrolipoyllysine

The pathway described above: Pyruvate metabolism - Pseudomonas mucidolens
KEGG pathway pmud00620
Class: Metabolism > Carbohydrate metabolism

[Modules complete in this genome]
  Pyruvate oxidation, pyruvate => acetyl-CoA (M00307)

[Related pathways]
  Glycolysis / Gluconeogenesis; Citrate cycle (TCA cycle); Fatty acid biosynthesis; Alanine, aspartate and glutamate metabolism; Glycine, serine and threonine metabolism; Valine, leucine and isoleucine biosynthesis; Lysine biosynthesis; Glyoxylate and dicarboxylate metabolism; Propanoate metabolism; Butanoate metabolism; Nicotinate and nicotinamide metabolism
